Path2Models BMID000000141079: Pentose and glucuronate interconversions
Organism: Methanocella paludicola (strain DSM 17711 / JCM 13418 / NBRC 101707 / SANAE)
2 reactions and 8 genes.
The model assigns no subsystems; reactions are grouped by the KEGG pathway of their KEGG reaction, so a group may be only a fragment of its pathway. Arrows are two-way because the pipeline did not curate directions.

1. UDP-glucose:NAD+ 6-oxidoreductase (MNXR24865_i), EC 1.1.1.22
   H2O + UDP-D-glucose(2-) + 2 NAD(+) ⇌ 3 H(+) + 2 NADH(2-) + UDP-alpha-D-glucuronate(3-)  (intracellular)
   Genes: MCP_RS12225 [MCP_2416] or MetaCyc_GI7G_794_MONOMER or MetaCyc_GI7G_798_MONOMER or MetaCyc_GI7G_859_MONOMER or MetaCyc_GI7G_908_MONOMER or MetaCyc_GI7G_2468_MONOMER or MetaCyc_GI7G_2599_MONOMER
   KEGG R00286

2. UTP:alpha-D-glucose-1-phosphate uridylyltransferase (MNXR37123_i), EC 2.7.7.9
   H(+) + diphosphate(3-) + UDP-D-glucose(2-) ⇌ H(+) + UTP (3-) + alpha-D-glucose 1-phosphate(2-)  (intracellular)
   Genes: MetaCyc_GI7G_820_MONOMER
   KEGG R00289